# Protein homeostasis > ubiquitin-proteasome system > ubiquitin-fold protein deconjugation > SUMO deconjugation > peptidase (DeSI)

Organism: Lolium perenne
Source: MapMan bin assignment (PLAZA 5.0)

Genes assigned to this bin (2):
- V3.Lp_chr1_0G8364
- V3.Lp_chr6_0G19812

Identifier: 19.2.3.2.5
Parent bin: Protein homeostasis > ubiquitin-proteasome system > ubiquitin-fold protein deconjugation > SUMO deconjugation
